MapMan bin: Multi-process regulation > Rop-GTPase regulatory system > GTPase interactive protein kinase (NCRK)
Species: Oropetium thomaeum
Database: MapMan bin assignment (PLAZA 5.0)
Identifier: 27.4.6
Parent bin: Multi-process regulation > Rop-GTPase regulatory system

Genes assigned to this bin (1):
- Ot_Chr1_g14124
